unsaturated, even numbered fatty acid β-oxidation

Organism: Dioscorea rotundata
Source: DrotundataCyc enzyme list, placed on PMN pathways by enzyme name (computationally predicted pathway/genome database)

Reactions in order:
1. a 2,3,4-saturated (3R)-3-hydroxyacyl-CoA <=> a 2,3,4-saturated (3S)-3-hydroxyacyl-CoA (EC 5.1.2.3; OHBUTYRYL-COA-EPIM-RXN)
   no enzyme is linked to this step in the database
2. a 2,3,4-saturated (3R)-3-hydroxyacyl-CoA => a (2E)-2-enoyl-CoA + H2O (EC 4.2.1.119; RXN-7699)
   enzyme: D-specific enoyl-CoA hydratase, encoded by DRNTG_04058, DRNTG_04059, DRNTG_18255, DRNTG_18256, DRNTG_18258, DRNTG_22708
3. a (2E,4Z)-2,4-dienoyl-CoA + NADPH + H+ => a (3E)-3-enoyl-CoA + NADP+ (EC 1.3.1.124; RXN-7835)
   enzyme: 2,4-dienoyl-CoA reductase, encoded by DRNTG_14007, DRNTG_22125
4. a (3E)-3-enoyl-CoA <=> a (2E)-2-enoyl-CoA (EC 5.3.3.8; RXN-7836)
   enzyme: enoyl-CoA isomerase, encoded by DRNTG_34561, DRNTG_23868, DRNTG_15019, DRNTG_15147, DRNTG_15150, DRNTG_15151, DRNTG_17040, DRNTG_25828, DRNTG_04328, DRNTG_29475
5. a (2E)-2-enoyl-CoA + H2O <=> a 2,3,4-saturated (3S)-3-hydroxyacyl-CoA (EC 4.2.1.17; ENOYL-COA-HYDRAT-RXN)
   enzyme: enoyl-CoA hydratase, encoded by DRNTG_34561, DRNTG_23868, DRNTG_15019, DRNTG_25828
   follows step 2

Genes (18): DRNTG_04058, DRNTG_04059, DRNTG_18255, DRNTG_18256, DRNTG_18258, DRNTG_22708, DRNTG_14007, DRNTG_22125, DRNTG_34561, DRNTG_23868, DRNTG_15019, DRNTG_15147, DRNTG_15150, DRNTG_15151, DRNTG_17040, DRNTG_25828, DRNTG_04328, DRNTG_29475

Identifier: PWY-5138
Synonyms: fatty acid β-oxidation IV (unsaturated, even number)
Pathway class: Fatty Acid Degradation
Evidence in the reference record: computational

Summary (from the reference record of this pathway):
Some of the most prevalent fatty acids in lipid storage tissues, such as linoleate and α-linolenate, contain cis-double bonds on even-numbered carbons. When such fatty acids are processed by the first enzyme of the core β-oxidation pathway, short-chain acyl-CoA oxidase (see fatty acid β-oxidation II (peroxisome)), they are converted into a (2E,4Z)-2,4-dienoyl-CoA. This intermediate cannot proceed directly through the core β-oxidation pathway, and must be processed via either of two alternative routes. In the first route a (2E,4Z)-2,4-dienoyl-CoA enters the so called reductase/isomerase pathway, which involves the enzymes 2,4-dienoyl-CoA reductase and delta-3, delta2-enoyl-CoA isomerase. In this route the dienoyl-CoA is converted to a (2E)-2-enoyl-CoA, which can be processed further by the core β-oxidation pathway. Alternatively, a (2E,4Z)-2,4-dienoyl-CoA can be converted to a (2Z)-2-enoyl-CoA through one more cycle of core beta-oxidation pathway. A cis-2-enoyl-CoA cannot be completely degraded via the core β-oxidation pathway since its hydratation yields a 2,3,4-saturated (3R)-3-hydroxyacyl-CoA which is not a substrate for ENZRXN-12592. Thus, the D-3-hydroxyacyl-CoA enters the so called epimerase pathway that involves converting a 2,3,4-saturated (3R)-3-hydroxyacyl-CoA to a 2,3,4-saturated (3S)-3-hydroxyacyl-CoA by ENZRXN-12606. Alternatively, this conversion can be performed by two stereo-specific enoyl-CoA hydratases. The L-3-hydroxyacyl-CoA then returns to the core β-oxidation pathway for complete degradation. The ENZRXN-12609 and ENZRXN-12606 activities, together with two enzyme activities also found in the core β-oxidation pathway, namely ENZRXN-12601 (2-enoyl-CoA hydratase I) and ENZRXN-12592, are attributed to a single multifunctional protein (MFP). Studies in Cucumis sativus cotyledon suggested the epimerase pathway is much more effective than the reductase/isomerase pathway [PMID 1879422], whereas studies in Arabidopsis thaliana indicated that both pathways have a similar contribution [PMID 11080293].
